One subsystem of AGORA2 Turicibacter sanguinis ERR1022323, a genome-scale metabolic model of Turicibacter sanguinis ERR1022323, version 2.01: 3 reactions and 7 genes.

- L-alanine + H+ + Pimeloyl-CoA ⇌ 8-Amino-7-oxononanoate + CO2 + CoA in the cytosol. 8-amino-7-oxononanoate synthase (EC 2.3.1.47), encoded by ERR1022323.contigs.RAST.CDS.666 or ERR1022323.contigs.RAST.CDS.982 or ERR1022323.contigs.RAST.CDS.1620. MetaNetX MNXR733.
- 8-Amino-7-oxononanoate + S-Adenosyl-L-methionine ⇌ S-Adenosyl-4-methylthio-2-oxobutanoate + 7,8-Diaminononanoate in the cytosol. adenosylmethionine-8-amino-7-oxononanoate transaminase (EC 2.6.1.62), encoded by ERR1022323.contigs.RAST.CDS.1618. MetaNetX MNXR700.
- Holocarboxylase (biotin covalent bound to Lys residue of apoC) + ATP + Bicarbonate → ADP + Carboxybiotin-carboxyl-carrier protein + H+ + phosphate in the cytosol. biotin-carboxyl-carrier-protein:carbon-dioxide ligase (ADP-forming), encoded by (ERR1022323.contigs.RAST.CDS.1824 or ERR1022323.contigs.RAST.CDS.829) and unknown genes and ERR1022323.contigs.RAST.CDS.830.

Genes: ERR1022323.contigs.RAST.CDS.1618, ERR1022323.contigs.RAST.CDS.666, ERR1022323.contigs.RAST.CDS.982, ERR1022323.contigs.RAST.CDS.1620, ERR1022323.contigs.RAST.CDS.1824, ERR1022323.contigs.RAST.CDS.829, ERR1022323.contigs.RAST.CDS.830

Subsystem: Biotin metabolism